# Protein biosynthesis > mRNA quality control > NGD No-Go Decay > DOM34-HBS1 aberrant mRNA detection complex > GTPase component HBS1/SPL33/SKI7

Organism: Arabidopsis thaliana
Source: MapMan bin assignment (PLAZA 5.0)

Genes assigned to this bin (1):
- AT5G10630 (Translation elongation factor EF1A/initiation factor IF2gamma family protein)

Identifier: 17.3.3.1.2
Parent bin: Protein biosynthesis > mRNA quality control > NGD No-Go Decay > DOM34-HBS1 aberrant mRNA detection complex
